Molybdopterin biosynthesis in Jejuia pallidilutea

Class: Cofactor biosynthesis. Proteins placed by automatic annotation (unreviewed entries).

Member: molybdopterin molybdotransferase (EC 2.10.1.1). Genes: JCM19538_2963 (A0A090VPH1)
  adenylyl-molybdopterin + molybdate = Mo-molybdopterin + AMP + H(+) [RHEA:35047]
Member: GTP 3',8-cyclase (EC 4.1.99.22). Genes: JCM19538_2972 (A0A098LPT3)
  GTP + AH2 + S-adenosyl-L-methionine = (8S)-3',8-cyclo-7,8-dihydroguanosine 5'-triphosphate + 5'-deoxyadenosine + L-methionine + A + H(+) [RHEA:49576]
Other members. Genes: JCM19538_2971 (A0A090VRI3)
